Archaeal ribosomal proteins in Carnobacterium maltaromaticum LMA28

Genome GCF_000317975.2 (Bacilli); 1 of 33 orthologous groups present.

- Rpl7Ae, Ribosomal protein L7Ae (RNA K-turn-binding protein) (COG1358): BN424_RS09005 (WP_010053090.1, 101 aa)
Not found in this genome: RPP1A (COG2058), RPL13 (COG4352), RPL14A (COG2163), RPL15A (COG1632), RPL18A (COG1727), RPL19A (COG2147), RPL20A (COG2157), RPL21A (COG2139), RPL24A (COG2075), RPL30E (COG1911), RPL31A (COG2097), Rpl32e (COG1717), RPL34A (COG2174), Rpl35A (COG2451), RPL43A (COG1997), RPL37A (COG2126), RPL39 (COG2167), RPL40A (COG1552), RPL42A (COG1631), RPS3A (COG1890), RPS4A (COG1471), RPS6A (COG2125), RPS8A (COG2007), RPS17A (COG1383), RPS19A (COG2238), RPS24A (COG2004), RPS25 (COG4901), RPS26B (COG4830), RPS27ae (COG1998), RPS27A (COG2051), RPS28A (COG2053), RPS30 (COG4919)
